S-adenosyl-L-methionine biosynthesis in Schistosoma mansoni

Class: Amino-acid biosynthesis. Proteins placed by automatic annotation (unreviewed entries).

Sub-pathway: S-adenosyl-L-methionine from L-methionine
Step 1 of 1: methionine adenosyltransferase (EC 2.5.1.6). Genes: A0A3Q0KBJ2
  L-methionine + ATP + H2O = S-adenosyl-L-methionine + phosphate + diphosphate [RHEA:21080]
